Terpenoid backbone biosynthesis - Sutterella wadsworthensis
KEGG pathway sws00900
Organism: Sutterella wadsworthensis (Prokaryotes > Bacteria > Betaproteobacteria > Sutterella)
Projected from a reference pathway through KEGG orthologs, so not all of it need apply to this organism.
Class: Metabolism > Metabolism of terpenoids and polyketides

[C5 isoprenoid biosynthesis, non-mevalonate pathway (module M00096, partly present)]
Step 1: D-Glyceraldehyde 3-phosphate + Pyruvate <=> 1-Deoxy-D-xylulose 5-phosphate. Pyruvate + D-Glyceraldehyde 3-phosphate <=> 1-Deoxy-D-xylulose 5-phosphate + CO2 (R05636, EC 2.2.1.7). Catalysed by 1-deoxy-D-xylulose-5-phosphate synthase: dxs (I6J16_06995).
Step 2: 1-Deoxy-D-xylulose 5-phosphate => 2-C-Methyl-D-erythritol 4-phosphate. 2-C-Methyl-D-erythritol 4-phosphate + NADP+ <=> 1-Deoxy-D-xylulose 5-phosphate + NADPH + H+ (R05688, EC 1.1.1.267). Catalysed by 1-deoxy-D-xylulose-5-phosphate reductoisomerase: I6J16_02330.
Step 3: 2-C-Methyl-D-erythritol 4-phosphate => 4-(Cytidine 5'-diphospho)-2-C-methyl-D-erythritol. 2-C-Methyl-D-erythritol 4-phosphate + CTP <=> 4-(Cytidine 5'-diphospho)-2-C-methyl-D-erythritol + Diphosphate (R05633, EC 2.7.7.60). Catalysed by 2-C-methyl-D-erythritol 4-phosphate cytidylyltransferase / 2-C-methyl-D-erythritol 2,4-cyclodiphosphate synthase: I6J16_02100.
Step 4: 4-(Cytidine 5'-diphospho)-2-C-methyl-D-erythritol => 2-Phospho-4-(cytidine 5'-diphospho)-2-C-methyl-D-erythritol. 4-(Cytidine 5'-diphospho)-2-C-methyl-D-erythritol + ATP <=> 2-Phospho-4-(cytidine 5'-diphospho)-2-C-methyl-D-erythritol + ADP (R05634, EC 2.7.1.148). Catalysed by 4-diphosphocytidyl-2-C-methyl-D-erythritol kinase: ispE (I6J16_11130).
Step 5: 2-Phospho-4-(cytidine 5'-diphospho)-2-C-methyl-D-erythritol => 2-C-Methyl-D-erythritol 2,4-cyclodiphosphate. 2-Phospho-4-(cytidine 5'-diphospho)-2-C-methyl-D-erythritol <=> 2-C-Methyl-D-erythritol 2,4-cyclodiphosphate + CMP (R05637, EC 4.6.1.12). Catalysed by 2-C-methyl-D-erythritol 4-phosphate cytidylyltransferase / 2-C-methyl-D-erythritol 2,4-cyclodiphosphate synthase: I6J16_02100.
Step 6: 2-C-Methyl-D-erythritol 2,4-cyclodiphosphate => 1-Hydroxy-2-methyl-2-butenyl 4-diphosphate. 2-C-Methyl-D-erythritol 2,4-cyclodiphosphate + 2 Reduced ferredoxin <=> 1-Hydroxy-2-methyl-2-butenyl 4-diphosphate + H2O + 2 Oxidized ferredoxin (R08689, EC 1.17.7.1). Catalysed by (E)-4-hydroxy-3-methylbut-2-enyl-diphosphate synthase: ispG (I6J16_00590). Alternatively: 1-Hydroxy-2-methyl-2-butenyl 4-diphosphate + H2O + Oxidized flavodoxin <=> 2-C-Methyl-D-erythritol 2,4-cyclodiphosphate + Reduced flavodoxin (R10859, EC 1.17.7.3). Catalysed by (E)-4-hydroxy-3-methylbut-2-enyl-diphosphate synthase: ispG.
Step 7: 1-Hydroxy-2-methyl-2-butenyl 4-diphosphate => Isopentenyl diphosphate. 1-Hydroxy-2-methyl-2-butenyl 4-diphosphate + 2 Reduced ferredoxin + 2 H+ <=> Isopentenyl diphosphate + 2 Oxidized ferredoxin + H2O (R05884, EC 1.17.7.4). Catalysed by 4-hydroxy-3-methylbut-2-en-1-yl diphosphate reductase: ispH (I6J16_08000).
Step 8: Isopentenyl diphosphate <=> Dimethylallyl diphosphate. Reaction R01123. No gene is listed for this step.

[C10-C20 isoprenoid biosynthesis, bacteria (module M00364, partly present)]
Step 1: Dimethylallyl diphosphate + Isopentenyl diphosphate => Geranyl diphosphate. Dimethylallyl diphosphate + Isopentenyl diphosphate <=> Diphosphate + Geranyl diphosphate (R01658, EC 2.5.1.1). Catalysed by farnesyl diphosphate synthase: I6J16_07000.
Step 2: Geranyl diphosphate + Isopentenyl diphosphate => trans,trans-Farnesyl diphosphate. Geranyl diphosphate + Isopentenyl diphosphate <=> Diphosphate + trans,trans-Farnesyl diphosphate (R02003, EC 2.5.1.10). Catalysed by farnesyl diphosphate synthase: I6J16_07000.
Step 3: trans,trans-Farnesyl diphosphate + Isopentenyl diphosphate => Geranylgeranyl diphosphate. Reaction R02061. No gene is listed for this step.

[Further reactions]
* 1-Hydroxy-2-methyl-2-butenyl 4-diphosphate => Dimethylallyl diphosphate. Dimethylallyl diphosphate + 2 Oxidized ferredoxin + H2O <=> 1-Hydroxy-2-methyl-2-butenyl 4-diphosphate + 2 Reduced ferredoxin + 2 H+ (R08210, EC 1.17.7.4). Catalysed by 4-hydroxy-3-methylbut-2-en-1-yl diphosphate reductase: ispH.
* trans,trans-Farnesyl diphosphate => di-trans,poly-cis-Undecaprenyl diphosphate. trans,trans-Farnesyl diphosphate + 8 Isopentenyl diphosphate <=> di-trans,poly-cis-Undecaprenyl diphosphate + 8 Diphosphate (R06447, EC 2.5.1.31). Catalysed by undecaprenyl diphosphate synthase: uppS (I6J16_02305).
* trans,trans-Farnesyl diphosphate => all-trans-Octaprenyl diphosphate. trans,trans-Farnesyl diphosphate + 5 Isopentenyl diphosphate <=> all-trans-Octaprenyl diphosphate + 5 Diphosphate (R09248, EC 2.5.1.90). Catalysed by octaprenyl-diphosphate synthase: I6J16_09295.
